MapMan bin: Nutrient uptake > metal homeostasis > copper > regulation > copper homeostasis regulator (SPL7)
Species: Brassica oleracea
Database: MapMan bin assignment (PLAZA 5.0)
Identifier: 25.4.3.1.1
Parent bin: Nutrient uptake > metal homeostasis > copper > regulation

Genes assigned to this bin (2):
- BolC2t06918H
- BolC9t58634H
